Dimethylallyl diphosphate biosynthesis in Persephonella marina EX-H1

Class: Isoprenoid biosynthesis. Proteins placed by automatic annotation (unreviewed entries).

Sub-pathway: dimethylallyl diphosphate from (2E)-4-hydroxy-3-methylbutenyl diphosphate
Step 1 of 1: 4-hydroxy-3-methylbut-2-enyl diphosphate reductase (EC 1.17.7.4). Genes: ispH (PERMA_0082, C0QT65)
  dimethylallyl diphosphate + 2 oxidized [2Fe-2S]-[ferredoxin] + H2O = (2E)-4-hydroxy-3-methylbut-2-enyl diphosphate + 2 reduced [2Fe-2S]-[ferredoxin] + 2 H(+) [RHEA:24825]
  isopentenyl diphosphate + 2 oxidized [2Fe-2S]-[ferredoxin] + H2O = (2E)-4-hydroxy-3-methylbut-2-enyl diphosphate + 2 reduced [2Fe-2S]-[ferredoxin] + 2 H(+) [RHEA:24488]
